# Ribosome - Erwinia tasmaniensis
KEGG pathway eta03010
Organism: Erwinia tasmaniensis (Prokaryotes > Bacteria > Enterobacteria > Erwinia)
Genes are placed on KEGG's reference pathway by orthology. The organism may not use every step.
Class: Genetic Information Processing > Translation

Genes:
* rrsA (rrsA-1): 16S ribosomal RNA [K01977]
* rrsA (rrsA-2): 16S ribosomal RNA [K01977]
* rrsA (rrsA-3): 16S ribosomal RNA [K01977]
* rrsA (rrsA-4): 16S ribosomal RNA [K01977]
* rrsA (rrsA-5): 16S ribosomal RNA [K01977]
* rrsA (rrsA-6): 16S ribosomal RNA [K01977]
* rrsA (rrsA-7): 16S ribosomal RNA [K01977]
* rrlA (rrlA-1): 23S ribosomal RNA [K01980]
* rrlA (rrlA-2): 23S ribosomal RNA [K01980]
* rrlA (rrlA-3): 23S ribosomal RNA [K01980]
* rrlA (rrlA-4): 23S ribosomal RNA [K01980]
* rrlA (rrlA-5): 23S ribosomal RNA [K01980]
* rrlA (rrlA-6): 23S ribosomal RNA [K01980]
* rrlA (rrlA-7): 23S ribosomal RNA [K01980]
* rrfA (rrfA-1): 5S ribosomal RNA [K01985]
* rrfA (rrfA-2): 5S ribosomal RNA [K01985]
* rrfA (rrfA-3): 5S ribosomal RNA [K01985]
* rrfA (rrfA-4): 5S ribosomal RNA [K01985]
* rrfA (rrfA-5): 5S ribosomal RNA [K01985]
* rrfA (rrfA-6): 5S ribosomal RNA [K01985]
* rrfA (rrfA-7): 5S ribosomal RNA [K01985]
* rrfA (rrfA-8): 5S ribosomal RNA [K01985]
* rpsA (ETA_21420): 30S ribosomal protein S1 [K02945]
* rpsB (ETA_08890): 30S ribosomal protein S2 [K02967]
* rpsC (ETA_31570): 30S ribosomal protein S3 [K02982]
* rpsD (ETA_31390): 30S ribosomal protein S4 [K02986]
* rpsE (ETA_31460): 30S ribosomal protein S5 [K02988]
* rpsF (ETA_29550): 30S ribosomal protein S6 [K02990]
* rpsG (ETA_31680): 30S ribosomal protein S7 [K02992]
* rpsH (ETA_31490): 30S ribosomal protein S8 [K02994]
* rpsI (ETA_03040): 30S ribosomal protein S9 [K02996]
* rpsJ (ETA_31650): 30S ribosomal protein S10 [K02946]
* rpsK (ETA_31400): 30S ribosomal protein S11 [K02948]
* rpsL (ETA_31690): 30S ribosomal protein S12 [K02950]
* rpsM (ETA_31410): 30S ribosomal protein S13 [K02952]
* rpsN (ETA_31500): 30S ribosomal protein S14 [K02954]
* rpsO (ETA_03500): 30S ribosomal protein S15 [K02956]
* rpsP (ETA_26570): 30S ribosomal protein S16 [K02959]
* rpsQ (ETA_31540): 30S ribosomal protein S17 [K02961]
* rpsR (ETA_29530): 30S ribosomal protein S18 [K02963]
* rpsS (ETA_31590): 30S ribosomal protein S19 [K02965]
* rpsT (ETA_07100): 30S ribosomal protein S20 [K02968]
* rpsU (ETA_04170): 30S ribosomal protein S21 [K02970]
* rplA (ETA_01520): 50S ribosomal protein L1 [K02863]
* rplB (ETA_31600): 50S ribosomal protein L2 [K02886]
* rplC (ETA_31640): 50S ribosomal protein L3 [K02906]
* rplD (ETA_31620): 50S ribosomal protein L4 [K02926]
* rplE (ETA_31510): 50S ribosomal protein L5 [K02931]
* rplF (ETA_31480): 50S ribosomal protein L6 [K02933]
* rplI (ETA_29520): 50S ribosomal protein L9 [K02939]
* rplJ (ETA_01530): 50S ribosomal protein L10 [K02864]
* rplK (ETA_01510): 50S ribosomal protein L11 [K02867]
* rplL (ETA_01540): 50S ribosomal protein L7/L12 [K02935]
* rplM (ETA_03030): 50S ribosomal protein L13 [K02871]
* rplN (ETA_31530): 50S ribosomal protein L14 [K02874]
* rplO (ETA_31440): 50S ribosomal protein L15 [K02876]
* rplP (ETA_31560): 50S ribosomal protein L16 [K02878]
* rplQ (ETA_31370): 50S ribosomal protein L17 [K02879]
* rplR (ETA_31470): 50S ribosomal protein L18 [K02881]
* rplS (ETA_26540): 50S ribosomal protein L19 [K02884]
* rplT (ETA_18380): 50S ribosomal protein L20 [K02887]
* rplU (ETA_03310): 50S ribosomal protein L21 [K02888]
* rplV (ETA_31580): 50S ribosomal protein L22 [K02890]
* rplW (ETA_31610): 50S ribosomal protein L23 [K02892]
* rplX (ETA_31520): 50S ribosomal protein L24 [K02895]
* rplY (ETA_12600): 50S ribosomal subunit protein L25 [K02897]
* rpmA (ETA_03320): 50S ribosomal protein L27 [K02899]
* rpmB (ETA_00670): 50S ribosomal protein L28 [K02902]
* rpmC (ETA_31550): 50S ribosomal protein L29 [K02904]
* rpmD (ETA_31450): 50S ribosomal protein L30 [K02907]
* rpmE1 (ETA_01230): 50S ribosomal protein L31 [K02909]
* rpmE2 (ETA_24820): 50S ribosomal protein L31 type B [K02909]
* rpmF (ETA_20260): Ribosomal protein L32 [K02911]
* rpmG (ETA_00680): 50S ribosomal subunit protein L33 [K02913]
* rpmH (ETA_34540): 50S ribosomal protein L34 [K02914]
* rpmI (ETA_18390): 50S ribosomal protein L35 [K02916]
* rpmJ (ETA_24830): 50S ribosomal protein L36 [K02919]
* rpmJ (ETA_31420): ribosomal protein L36 [K02919]
